Cellular respiration > oxidative phosphorylation > NADH dehydrogenase complex > non-core modules > beta subcomplex > component NDUFB10
Carica papaya, MapMan bin assignment (PLAZA 5.0)

Identifier: 2.4.1.4.2.8
Parent bin: Cellular respiration > oxidative phosphorylation > NADH dehydrogenase complex > non-core modules > beta subcomplex

Genes assigned to this bin (1):
- Cpa.g.sc3.515
